AGORA2 Collinsella aerofaciens ERR2230156: Thiamine metabolism
Organism: Collinsella aerofaciens ERR2230156
8 reactions and 7 genes.

reaction | equation | compartment | EC | gene rule | PMID
AHMMPS: 4-amino-5-hydroxymethyl-2-methylpyrimidine synthetase | 5-amino-1-(5-phospho-D-ribosyl)imidazole + Water => 4-Amino-5-hydroxymethyl-2-methylpyrimidine + glycolaldehyde + 0.5 O2 + hydrogenphosphate | cytosol | - | ERR2230156.contigs.RAST.CDS.793 | -
HMPK1: hydroxymethylpyrimidine kinase (ATP) | 4-Amino-5-hydroxymethyl-2-methylpyrimidine + ATP => 4-Amino-2-methyl-5-phosphomethylpyrimidine + ADP + proton | cytosol | 2.7.1.49 | ERR2230156.contigs.RAST.CDS.792 | -
PMPK: phosphomethylpyrimidine kinase | 4-Amino-2-methyl-5-phosphomethylpyrimidine + ATP => 2-Methyl-4-amino-5-hydroxymethylpyrimidine diphosphate + ADP | cytosol | 2.7.4.7 | ERR2230156.contigs.RAST.CDS.792 | -
TMPPP: thiamine-phosphate diphosphorylase | 2-Methyl-4-amino-5-hydroxymethylpyrimidine diphosphate + 4-Methyl-5-(2-phosphoethyl)-thiazole + proton => Diphosphate + Thiamin monophosphate | cytosol | 2.5.1.3 | ERR2230156.contigs.RAST.CDS.1249 | -
AMPMS2: 4-amino-2-methyl-5-phosphomethylpyrimidine synthetase | 5-amino-1-(5-phospho-D-ribosyl)imidazole + Water + Nicotinamide adenine dinucleotide => 4-Amino-2-methyl-5-phosphomethylpyrimidine + 2 Formate + 3 proton + Nicotinamide adenine dinucleotide - reduced | cytosol | - | - | -
HETZK: hydroxyethylthiazole kinase | 4-Methyl-5-(2-hydroxyethyl)-thiazole + ATP => 4-Methyl-5-(2-phosphoethyl)-thiazole + ADP + proton | cytosol | 2.7.1.50 | ERR2230156.contigs.RAST.CDS.1247 | -
THZPSN: thiazole phosphate synthesis | ATP + L-cysteine + 1-deoxy-D-xylulose 5-phosphate + L-tyrosine => 4-Hydroxy-benzyl alcohol + 4-Methyl-5-(2-phosphoethyl)-thiazole + L-alanine + AMP + Carbon dioxide + Water + proton + Diphosphate | cytosol | - | unknown genes and (ERR2230156.contigs.RAST.CDS.1763 or ERR2230156.contigs.RAST.CDS.826) and unknown genes | -
TMDPK: Thiamin Pyrophosphokinase (Ec 2.7.6.2) | ATP + Thiamin => AMP + proton + Thiamine diphosphate | cytosol | 2.7.6.2 | ERR2230156.contigs.RAST.CDS.1993 | -

Genes: ERR2230156.contigs.RAST.CDS.793, ERR2230156.contigs.RAST.CDS.1247, ERR2230156.contigs.RAST.CDS.792, ERR2230156.contigs.RAST.CDS.1763, ERR2230156.contigs.RAST.CDS.826, ERR2230156.contigs.RAST.CDS.1993, ERR2230156.contigs.RAST.CDS.1249